Protein modification > glycosylation > N-linked glycosylation > oligosaccharyl transferase (OST) complex > component OST1
Zea mays, MapMan bin assignment (PLAZA 5.0)

Identifier: 18.1.1.5.1
Parent bin: Protein modification > glycosylation > N-linked glycosylation > oligosaccharyl transferase (OST) complex

Genes assigned to this bin (3):
- LOC100282884 (Dolichyl-diphosphooligosaccharide--protein glycosyltransferase 67 kDa subunit)
- LOC100285254 (dolichyl-diphosphooligosaccharide--protein glycosyltransferase 67 kDa subunit)
- LOC103625752 (dolichyl-diphosphooligosaccharide--protein glycosyltransferase subunit 1A-like)
